MapMan bin: Protein homeostasis > protein quality control > ER Quality Control (ERQC) machinery > BiP chaperone system > co-chaperone (P58/ERdj6)
Species: Oryza sativa ssp. japonica
Database: MapMan bin assignment (PLAZA 5.0)
Identifier: 19.1.1.2.3
Parent bin: Protein homeostasis > protein quality control > ER Quality Control (ERQC) machinery > BiP chaperone system

Genes assigned to this bin (2):
- LOC4328607 (dnaJ protein P58IPK homolog A-like)
- P58B
